Organism: Vigna angularis var. angularis. Proteins placed by automatic annotation (unreviewed entries).

Sub-pathway: S-adenosylmethioninamine from S-adenosyl-L-methionine
Step 1 of 1: adenosylmethionine decarboxylase (EC 4.1.1.50). Genes: Vigan.01G530900 (VIGAN_01530900, A0A0S3R9H0), Vigan.04G027500 (VIGAN_04027500, A0A0S3RRE3), Vigan.05G074800 (VIGAN_05074800, A0A0S3S3J6), Vigan.10G029400 (VIGAN_10029400, A0A0S3T1S4)
  S-adenosyl-L-methionine + H(+) = S-adenosyl 3-(methylsulfanyl)propylamine + CO2 [RHEA:15981]

Pathway: S-adenosylmethioninamine biosynthesis (amine and polyamine biosynthesis) in Vigna angularis var. angularis.
